L-proline degradation into L-glutamate in Robertkochia marina

Class: Amino-acid degradation. Proteins placed by automatic annotation (unreviewed entries).

Sub-pathway: L-glutamate from L-proline
Step 2 of 2: L-glutamate gamma-semialdehyde dehydrogenase (EC 1.2.1.88). Genes: pruA (E7Z59_10850, A0A4S3LYE0)
  L-glutamate 5-semialdehyde + NAD(+) + H2O = L-glutamate + NADH + 2 H(+) [RHEA:30235]
